Clusters of the STRING functional association network
Organism: Anopheles epiroticus

Mixed, incl. Cholesterol transport, and Npc2 like, ML domain: A0A182P285 (ML domain-containing protein); A0A182P6K2 (ML domain-containing protein); A0A182P805 (Uncharacterized protein); A0A182PKX7 (BHLH domain-containing protein); A0A182PLC5 (Uncharacterized protein); A0A182PLC6 (Uncharacterized protein); A0A182PLC8 (Uncharacterized protein); A0A182PLY6 (ML domain-containing protein); A0A182PPK3 (SSD domain-containing protein); A0A182PQ62 (SSD domain-containing protein); A0A182PQU6 (Uncharacterized protein)
Cholesterol transport, and Regulation of fatty acid biosynthetic process: A0A182P6K2 (ML domain-containing protein); A0A182PKX7 (BHLH domain-containing protein); A0A182PLY6 (ML domain-containing protein); A0A182PPK3 (SSD domain-containing protein); A0A182PQ62 (SSD domain-containing protein); A0A182PQU6 (Uncharacterized protein)
Mixed, incl. Cysteine-rich secretory protein-related, and GID complex: A0A182NZU4 (Uncharacterized protein); A0A182NZU5 (SCP domain-containing protein); A0A182P029 (Protein yippee-like); A0A182P295 (Uncharacterized protein); A0A182P3H3 (Uncharacterized protein); A0A182P401 (PRA1 family protein); A0A182P9R8 (Uncharacterized protein); A0A182P9T9 (Metalloendopeptidase); A0A182PBE0 (HMG box domain-containing protein); A0A182PC12 (Uncharacterized protein); A0A182PDE8 (SCP domain-containing protein); A0A182PDL8 (Uncharacterized protein); A0A182PEB3 (Uncharacterized protein); A0A182PF94 (Protein YIPF); A0A182PFG8 (HMG box domain-containing protein); A0A182PFH1 (Uncharacterized protein); A0A182PFL8 (SCP domain-containing protein); A0A182PFM6 (Protein yippee-like); A0A182PII2 (Yip1 domain-containing protein); A0A182PJT8 (Uncharacterized protein); A0A182PKZ1 (Protein YIPF); A0A182PL58 (SCP domain-containing protein); A0A182PM79 (Protein yippee-like); A0A182PMQ0 (SCP domain-containing protein); A0A182PN73 (Uncharacterized protein); A0A182PNU2 (Uncharacterized protein); A0A182PNY2 (Uncharacterized protein); A0A182PP11 (Uncharacterized protein); A0A182PQY9 (SCP domain-containing protein); A0A182PSZ4 (Uncharacterized protein); A0A182PT71 (AXH domain-containing protein); A0A182PT93 (SCP domain-containing protein); A0A182PTK1 (SCP domain-containing protein); A0A182PTQ3 (SCP domain-containing protein); A0A182PV17 (SCP domain-containing protein); A0A182PVN1 (SCP domain-containing protein); A0A182PVN2 (SCP domain-containing protein); A0A182PWC8 (SCP domain-containing protein); A0A182PYE7 (Uncharacterized protein); A0A240PL06 (SCP domain-containing protein); A0A240PM26 (SCP domain-containing protein)
Mixed, incl. Cysteine-rich secretory protein-related, and GID complex: A0A182P029 (Protein yippee-like); A0A182P295 (Uncharacterized protein); A0A182P3H3 (Uncharacterized protein); A0A182P401 (PRA1 family protein); A0A182P9T9 (Metalloendopeptidase); A0A182PBE0 (HMG box domain-containing protein); A0A182PC12 (Uncharacterized protein); A0A182PDE8 (SCP domain-containing protein); A0A182PDL8 (Uncharacterized protein); A0A182PEB3 (Uncharacterized protein); A0A182PF94 (Protein YIPF); A0A182PFG8 (HMG box domain-containing protein); A0A182PFH1 (Uncharacterized protein); A0A182PFL8 (SCP domain-containing protein); A0A182PFM6 (Protein yippee-like); A0A182PII2 (Yip1 domain-containing protein); A0A182PJT8 (Uncharacterized protein); A0A182PKZ1 (Protein YIPF); A0A182PL58 (SCP domain-containing protein); A0A182PM79 (Protein yippee-like); A0A182PMQ0 (SCP domain-containing protein); A0A182PN73 (Uncharacterized protein); A0A182PNU2 (Uncharacterized protein); A0A182PP11 (Uncharacterized protein); A0A182PQY9 (SCP domain-containing protein); A0A182PSZ4 (Uncharacterized protein); A0A182PT71 (AXH domain-containing protein); A0A182PT93 (SCP domain-containing protein); A0A182PTK1 (SCP domain-containing protein); A0A182PTQ3 (SCP domain-containing protein); A0A182PV17 (SCP domain-containing protein); A0A182PVN1 (SCP domain-containing protein); A0A182PWC8 (SCP domain-containing protein); A0A182PYE7 (Uncharacterized protein); A0A240PL06 (SCP domain-containing protein); A0A240PM26 (SCP domain-containing protein)
Mixed, incl. Cysteine-rich secretory protein-related, and GID complex: A0A182P029 (Protein yippee-like); A0A182P295 (Uncharacterized protein); A0A182P3H3 (Uncharacterized protein); A0A182P401 (PRA1 family protein); A0A182PBE0 (HMG box domain-containing protein); A0A182PC12 (Uncharacterized protein); A0A182PDL8 (Uncharacterized protein); A0A182PEB3 (Uncharacterized protein); A0A182PF94 (Protein YIPF); A0A182PFG8 (HMG box domain-containing protein); A0A182PFH1 (Uncharacterized protein); A0A182PFM6 (Protein yippee-like); A0A182PII2 (Yip1 domain-containing protein); A0A182PJT8 (Uncharacterized protein); A0A182PKZ1 (Protein YIPF); A0A182PM79 (Protein yippee-like); A0A182PMQ0 (SCP domain-containing protein); A0A182PN73 (Uncharacterized protein); A0A182PNU2 (Uncharacterized protein); A0A182PP11 (Uncharacterized protein); A0A182PSZ4 (Uncharacterized protein); A0A182PT71 (AXH domain-containing protein); A0A182PT93 (SCP domain-containing protein); A0A182PTK1 (SCP domain-containing protein); A0A182PTQ3 (SCP domain-containing protein); A0A182PVN1 (SCP domain-containing protein); A0A182PWC8 (SCP domain-containing protein); A0A182PYE7 (Uncharacterized protein); A0A240PL06 (SCP domain-containing protein); A0A240PM26 (SCP domain-containing protein)
DSCAM interactions, and Netrin module, non-TIMP type: A0A182P0Y0 (Uncharacterized protein); A0A182P165 (Laminin EGF-like domain-containing protein); A0A182P167 (NTR domain-containing protein); A0A182P483 (Uncharacterized protein); A0A182P484 (Ig-like domain-containing protein); A0A182P5P0 (Uncharacterized protein); A0A182P8T1 (Uncharacterized protein); A0A182P8T2 (Uncharacterized protein); A0A182P8T3 (Fibronectin type-III domain-containing protein); A0A182PEC1 (Uncharacterized protein); A0A182PEC2 (Uncharacterized protein); A0A182PEC3 (Uncharacterized protein); A0A182PEC4 (Ig-like domain-containing protein); A0A182PJB8 (Ig-like domain-containing protein); A0A182PKB5 (Uncharacterized protein); A0A182PN47 (Uncharacterized protein); A0A182PN48 (Uncharacterized protein); A0A182PQG6 (Uncharacterized protein); A0A182PU43 (Uncharacterized protein); A0A240PKY6 (Leucine rich immune protein (Coil-less))
Mixed, incl. GID complex, and Yip1 domain: A0A182P029 (Protein yippee-like); A0A182P295 (Uncharacterized protein); A0A182P3H3 (Uncharacterized protein); A0A182P401 (PRA1 family protein); A0A182PBE0 (HMG box domain-containing protein); A0A182PC12 (Uncharacterized protein); A0A182PDL8 (Uncharacterized protein); A0A182PEB3 (Uncharacterized protein); A0A182PF94 (Protein YIPF); A0A182PFG8 (HMG box domain-containing protein); A0A182PFH1 (Uncharacterized protein); A0A182PFM6 (Protein yippee-like); A0A182PII2 (Yip1 domain-containing protein); A0A182PJT8 (Uncharacterized protein); A0A182PKZ1 (Protein YIPF); A0A182PM79 (Protein yippee-like); A0A182PNU2 (Uncharacterized protein); A0A182PP11 (Uncharacterized protein); A0A182PSZ4 (Uncharacterized protein); A0A182PT71 (AXH domain-containing protein); A0A182PT93 (SCP domain-containing protein); A0A182PTK1 (SCP domain-containing protein); A0A182PVN1 (SCP domain-containing protein); A0A240PL06 (SCP domain-containing protein); A0A240PM26 (SCP domain-containing protein)
Mixed, incl. GID complex, and Yip1 domain: A0A182P029 (Protein yippee-like); A0A182P295 (Uncharacterized protein); A0A182P3H3 (Uncharacterized protein); A0A182P401 (PRA1 family protein); A0A182PBE0 (HMG box domain-containing protein); A0A182PC12 (Uncharacterized protein); A0A182PDL8 (Uncharacterized protein); A0A182PEB3 (Uncharacterized protein); A0A182PF94 (Protein YIPF); A0A182PFG8 (HMG box domain-containing protein); A0A182PFH1 (Uncharacterized protein); A0A182PFM6 (Protein yippee-like); A0A182PII2 (Yip1 domain-containing protein); A0A182PJT8 (Uncharacterized protein); A0A182PKZ1 (Protein YIPF); A0A182PM79 (Protein yippee-like); A0A182PNU2 (Uncharacterized protein); A0A182PP11 (Uncharacterized protein); A0A182PSZ4 (Uncharacterized protein); A0A182PT71 (AXH domain-containing protein)
GID complex, and Yippee family: A0A182P295 (Uncharacterized protein); A0A182P3H3 (Uncharacterized protein); A0A182PC12 (Uncharacterized protein); A0A182PDL8 (Uncharacterized protein); A0A182PFM6 (Protein yippee-like); A0A182PJT8 (Uncharacterized protein); A0A182PM79 (Protein yippee-like); A0A182PNU2 (Uncharacterized protein); A0A182PP11 (Uncharacterized protein); A0A182PSZ4 (Uncharacterized protein)
GID complex, and CRA domain: A0A182P295 (Uncharacterized protein); A0A182PC12 (Uncharacterized protein); A0A182PDL8 (Uncharacterized protein); A0A182PJT8 (Uncharacterized protein); A0A182PNU2 (Uncharacterized protein)
DSCAM interactions, and Netrin module, non-TIMP type: A0A182P0Y0 (Uncharacterized protein); A0A182P165 (Laminin EGF-like domain-containing protein); A0A182P167 (NTR domain-containing protein); A0A182P483 (Uncharacterized protein); A0A182P484 (Ig-like domain-containing protein); A0A182PEC1 (Uncharacterized protein); A0A182PEC2 (Uncharacterized protein); A0A182PEC3 (Uncharacterized protein); A0A182PEC4 (Ig-like domain-containing protein); A0A182PJB8 (Ig-like domain-containing protein); A0A182PN47 (Uncharacterized protein); A0A182PN48 (Uncharacterized protein); A0A182PQG6 (Uncharacterized protein); A0A182PU43 (Uncharacterized protein); A0A240PKY6 (Leucine rich immune protein (Coil-less))
Yip1 domain, and PRA1 family protein: A0A182P401 (PRA1 family protein); A0A182PEB3 (Uncharacterized protein); A0A182PF94 (Protein YIPF); A0A182PII2 (Yip1 domain-containing protein); A0A182PKZ1 (Protein YIPF)
Netrin-1 signaling, and Netrin module, non-TIMP type: A0A182P0Y0 (Uncharacterized protein); A0A182P165 (Laminin EGF-like domain-containing protein); A0A182PEC1 (Uncharacterized protein); A0A182PEC2 (Uncharacterized protein); A0A182PEC3 (Uncharacterized protein); A0A182PEC4 (Ig-like domain-containing protein); A0A182PJB8 (Ig-like domain-containing protein); A0A182PN47 (Uncharacterized protein); A0A182PN48 (Uncharacterized protein); A0A182PU43 (Uncharacterized protein)
DSCAM interactions: A0A182PEC1 (Uncharacterized protein); A0A182PEC2 (Uncharacterized protein); A0A182PEC3 (Uncharacterized protein); A0A182PEC4 (Ig-like domain-containing protein); A0A182PJB8 (Ig-like domain-containing protein)
Venom allergen 3, insect, and Allergen V5/Tpx-1-related, conserved site: A0A182P9T9 (Metalloendopeptidase); A0A182PDE8 (SCP domain-containing protein); A0A182PFL8 (SCP domain-containing protein); A0A182PQY9 (SCP domain-containing protein); A0A182PV17 (SCP domain-containing protein)
Mixed, incl. Knottin, scorpion toxin-like superfamily, and Olfactory receptor, insect: A0A182P063 (Odorant receptor obligate co-receptor (Orco)); A0A182P087 (Uncharacterized protein); A0A182P0S0 (Defensin anti-microbial peptide); A0A182P1L2 (Gambicin); A0A182P384 (Odorant receptor 2); A0A182P3S6 (Dipeptidase); A0A182PEG8 (Clathrin_bdg domain-containing protein); A0A182PEP3 (Dipeptidase); A0A182PFC8 (Uncharacterized protein); A0A182PKT8 (Odorant receptor 1); A0A182PL75 (Uncharacterized protein); A0A182PN46 (Odorant receptor); A0A182PQ71 (RING-type domain-containing protein); A0A182PV77 (Odorant receptor); A0A182PVL9 (Uncharacterized protein); A0A182PVM0 (Uncharacterized protein); A0A182PVW1 (Uncharacterized protein); A0A182PW69 (GpcrRhopsn4 domain-containing protein); A0A182PYZ1 (Odorant receptor); A0A182PYZ2 (Odorant receptor); A0A2C9GVN6 (INVERT_DEFENSINS domain-containing protein); A0A3F2YWI7 (Uncharacterized protein); A0A3F2YWL8 (Attacin_C domain-containing protein)
Mixed, incl. Knottin, scorpion toxin-like superfamily, and Cecropin: A0A182P087 (Uncharacterized protein); A0A182P0S0 (Defensin anti-microbial peptide); A0A182P1L2 (Gambicin); A0A182P3S6 (Dipeptidase); A0A182PEG8 (Clathrin_bdg domain-containing protein); A0A182PEP3 (Dipeptidase); A0A182PFC8 (Uncharacterized protein); A0A182PL75 (Uncharacterized protein); A0A182PQ71 (RING-type domain-containing protein); A0A182PVL9 (Uncharacterized protein); A0A182PVM0 (Uncharacterized protein); A0A182PW69 (GpcrRhopsn4 domain-containing protein); A0A2C9GVN6 (INVERT_DEFENSINS domain-containing protein); A0A3F2YWI7 (Uncharacterized protein); A0A3F2YWL8 (Attacin_C domain-containing protein)
Mixed, incl. Dipeptidase, and Intimal thickness related receptor, IRP: A0A182P087 (Uncharacterized protein); A0A182P3S6 (Dipeptidase); A0A182PEG8 (Clathrin_bdg domain-containing protein); A0A182PEP3 (Dipeptidase); A0A182PQ71 (RING-type domain-containing protein); A0A182PW69 (GpcrRhopsn4 domain-containing protein)
Cecropin, and Defensin, invertebrate/fungal: A0A182P0S0 (Defensin anti-microbial peptide); A0A182P1L2 (Gambicin); A0A182PVL9 (Uncharacterized protein); A0A182PVM0 (Uncharacterized protein); A0A3F2YWL8 (Attacin_C domain-containing protein)
Olfaction: A0A182P063 (Odorant receptor obligate co-receptor (Orco)); A0A182P384 (Odorant receptor 2); A0A182PKT8 (Odorant receptor 1); A0A182PV77 (Odorant receptor); A0A182PVW1 (Uncharacterized protein)
Mostly uncharacterized, incl. Microtubule minus-end binding, and WD repeat-containing protein 47: A0A182NZW3 (Uncharacterized protein); A0A182P109 (CTLH domain-containing protein); A0A182P112 (WD_REPEATS_REGION domain-containing protein); A0A182P3S3 (Uncharacterized protein); A0A182P4U3 (BTB domain-containing protein); A0A182P647 (Uncharacterized protein); A0A182P6F0 (Uncharacterized protein); A0A182P7B2 (CHK domain-containing protein); A0A182PAT8 (Nuclear receptor domain-containing protein); A0A182PBR5 (Uncharacterized protein); A0A182PC74 (Calponin-homology (CH) domain-containing protein); A0A182PC75 (CKK domain-containing protein); A0A182PE46 (Uncharacterized protein); A0A182PJ90 (CHK domain-containing protein); A0A182PJC1 (SH2 domain-containing protein); A0A182PJC2 (Uncharacterized protein); A0A182PJC4 (Uncharacterized protein); A0A182PJC7 (Uncharacterized protein); A0A182PLW8 (Uncharacterized protein); A0A182PMN2 (Peptidase S1 domain-containing protein); A0A182PNG0 (Uncharacterized protein); A0A182PQ59 (Uncharacterized protein); A0A182PS92 (Uncharacterized protein); A0A182PWG3 (Uncharacterized protein); A0A240PM22 (Uncharacterized protein)
Mixed, incl. Phosphotyrosine residue binding, and CHK kinase-like: A0A182NZW3 (Uncharacterized protein); A0A182P3S3 (Uncharacterized protein); A0A182P4U3 (BTB domain-containing protein); A0A182P647 (Uncharacterized protein); A0A182P6F0 (Uncharacterized protein); A0A182P7B2 (CHK domain-containing protein); A0A182PAT8 (Nuclear receptor domain-containing protein); A0A182PBR5 (Uncharacterized protein); A0A182PE46 (Uncharacterized protein); A0A182PJ90 (CHK domain-containing protein); A0A182PJC1 (SH2 domain-containing protein); A0A182PJC2 (Uncharacterized protein); A0A182PJC4 (Uncharacterized protein); A0A182PJC7 (Uncharacterized protein); A0A182PMN2 (Peptidase S1 domain-containing protein); A0A182PNG0 (Uncharacterized protein); A0A182PQ59 (Uncharacterized protein); A0A182PWG3 (Uncharacterized protein); A0A240PM22 (Uncharacterized protein)
Mixed, incl. Phosphotyrosine residue binding, and SAM / Pointed domain: A0A182P647 (Uncharacterized protein); A0A182P7B2 (CHK domain-containing protein); A0A182PE46 (Uncharacterized protein); A0A182PJ90 (CHK domain-containing protein); A0A182PJC1 (SH2 domain-containing protein); A0A182PJC2 (Uncharacterized protein); A0A182PJC4 (Uncharacterized protein); A0A182PJC7 (Uncharacterized protein); A0A182PQ59 (Uncharacterized protein); A0A182PWG3 (Uncharacterized protein)
Phosphotyrosine residue binding, and CHK kinase-like: A0A182PE46 (Uncharacterized protein); A0A182PJC1 (SH2 domain-containing protein); A0A182PJC2 (Uncharacterized protein); A0A182PJC4 (Uncharacterized protein); A0A182PWG3 (Uncharacterized protein)
Mixed, incl. SAM / Pointed domain, and P-type ATPase, cytoplasmic domain N: A0A182P647 (Uncharacterized protein); A0A182P7B2 (CHK domain-containing protein); A0A182PJ90 (CHK domain-containing protein); A0A182PJC7 (Uncharacterized protein); A0A182PQ59 (Uncharacterized protein)
Positive chemotaxis, and UPA domain: A0A182P0Y0 (Uncharacterized protein); A0A182P165 (Laminin EGF-like domain-containing protein); A0A182PN47 (Uncharacterized protein); A0A182PN48 (Uncharacterized protein); A0A182PU43 (Uncharacterized protein)
Mixed, incl. Prominin, and Neurotransmitter:sodium symporter activity: A0A182P4U3 (BTB domain-containing protein); A0A182P6F0 (Uncharacterized protein); A0A182PAT8 (Nuclear receptor domain-containing protein); A0A182PBR5 (Uncharacterized protein); A0A182PMN2 (Peptidase S1 domain-containing protein); A0A240PM22 (Uncharacterized protein)
Microtubule minus-end binding, and WD repeat-containing protein 47: A0A182P109 (CTLH domain-containing protein); A0A182P112 (WD_REPEATS_REGION domain-containing protein); A0A182PC74 (Calponin-homology (CH) domain-containing protein); A0A182PC75 (CKK domain-containing protein); A0A182PLW8 (Uncharacterized protein); A0A182PS92 (Uncharacterized protein)
Mixed, incl. Protein of unknown function DUF1676, and BMP receptor binding: A0A182P392 (Uncharacterized protein); A0A182P4W7 (Chemosensory protein 3); A0A182P5Y3 (Protein osiris 6); A0A182P5Y4 (Protein osiris 5); A0A182P5Y6 (Protein osiris 3); A0A182P5Y7 (Protein osiris 2); A0A182P5Z0 (Protein osiris 1); A0A182P9C3 (Uncharacterized protein); A0A182PBU1 (Uncharacterized protein); A0A182PCJ9 (DUF4773 domain-containing protein); A0A182PCM8 (VWFC domain-containing protein); A0A182PCM9 (Uncharacterized protein); A0A182PE37 (ZP domain-containing protein); A0A182PEA5 (DUF4773 domain-containing protein); A0A182PF61 (Protein osiris 7); A0A182PF62 (Protein osiris 8); A0A182PF63 (Protein osiris 9); A0A182PF66 (Protein osiris 11); A0A182PHH7 (Uncharacterized protein); A0A182PHH8 (Uncharacterized protein); A0A182PHK1 (F-box domain-containing protein); A0A182PN12 (Uncharacterized protein); A0A182PN14 (Protein osiris 14); A0A182PN15 (Uncharacterized protein); A0A182PN18 (Protein osiris 18); A0A182PNN9 (Uncharacterized protein); A0A182PNX2 (Uncharacterized protein); A0A182PNX3 (Uncharacterized protein); A0A182PPA0 (Protein osiris 21); A0A182PR55 (Uncharacterized protein); A0A182PS56 (Uncharacterized protein); A0A182PS57 (Uncharacterized protein); A0A240PN92 (Osiris); A0A240PNG0 (Osiris); A0A240PPV5 (Protein osiris 19)
Protein of unknown function DUF1676, and Domain of unknown function DUF4773: A0A182P392 (Uncharacterized protein); A0A182P5Y3 (Protein osiris 6); A0A182P5Y4 (Protein osiris 5); A0A182P5Y6 (Protein osiris 3); A0A182P5Z0 (Protein osiris 1); A0A182PBU1 (Uncharacterized protein); A0A182PCJ9 (DUF4773 domain-containing protein); A0A182PE37 (ZP domain-containing protein); A0A182PEA5 (DUF4773 domain-containing protein); A0A182PF61 (Protein osiris 7); A0A182PF62 (Protein osiris 8); A0A182PF63 (Protein osiris 9); A0A182PF66 (Protein osiris 11); A0A182PHH7 (Uncharacterized protein); A0A182PHH8 (Uncharacterized protein); A0A182PHK1 (F-box domain-containing protein); A0A182PN12 (Uncharacterized protein); A0A182PN14 (Protein osiris 14); A0A182PN15 (Uncharacterized protein); A0A182PN18 (Protein osiris 18); A0A182PNN9 (Uncharacterized protein); A0A182PPA0 (Protein osiris 21); A0A182PR55 (Uncharacterized protein); A0A182PS56 (Uncharacterized protein); A0A182PS57 (Uncharacterized protein); A0A240PN92 (Osiris); A0A240PNG0 (Osiris); A0A240PPV5 (Protein osiris 19)
Protein of unknown function DUF1676, and Domain of unknown function DUF4773: A0A182P5Y3 (Protein osiris 6); A0A182P5Y4 (Protein osiris 5); A0A182PCJ9 (DUF4773 domain-containing protein); A0A182PE37 (ZP domain-containing protein); A0A182PEA5 (DUF4773 domain-containing protein); A0A182PF61 (Protein osiris 7); A0A182PF63 (Protein osiris 9); A0A182PHH7 (Uncharacterized protein); A0A182PHH8 (Uncharacterized protein); A0A182PHK1 (F-box domain-containing protein); A0A182PN14 (Protein osiris 14); A0A182PN15 (Uncharacterized protein); A0A182PN18 (Protein osiris 18); A0A182PR55 (Uncharacterized protein); A0A240PNG0 (Osiris); A0A240PPV5 (Protein osiris 19)
Protein of unknown function DUF1676: A0A182P5Y3 (Protein osiris 6); A0A182PE37 (ZP domain-containing protein); A0A182PF61 (Protein osiris 7); A0A182PF63 (Protein osiris 9); A0A182PN14 (Protein osiris 14); A0A182PN15 (Uncharacterized protein); A0A182PN18 (Protein osiris 18); A0A182PR55 (Uncharacterized protein); A0A240PNG0 (Osiris); A0A240PPV5 (Protein osiris 19)
Protein of unknown function DUF1676: A0A182PF63 (Protein osiris 9); A0A182PN15 (Uncharacterized protein); A0A182PN18 (Protein osiris 18); A0A240PNG0 (Osiris); A0A240PPV5 (Protein osiris 19)
Protein of unknown function DUF1676, and Signal: A0A182P5Y6 (Protein osiris 3); A0A182P5Z0 (Protein osiris 1); A0A182PBU1 (Uncharacterized protein); A0A182PF66 (Protein osiris 11); A0A182PN12 (Uncharacterized protein); A0A182PNN9 (Uncharacterized protein); A0A182PPA0 (Protein osiris 21); A0A182PS56 (Uncharacterized protein); A0A182PS57 (Uncharacterized protein); A0A240PN92 (Osiris)
Protein of unknown function DUF1676: A0A182P5Y6 (Protein osiris 3); A0A182PBU1 (Uncharacterized protein); A0A182PNN9 (Uncharacterized protein); A0A182PPA0 (Protein osiris 21); A0A182PS56 (Uncharacterized protein)
Intrinsic component of endosome membrane, and Protein of unknown function DUF1676: A0A182P5Z0 (Protein osiris 1); A0A182PF66 (Protein osiris 11); A0A182PN12 (Uncharacterized protein); A0A182PS57 (Uncharacterized protein); A0A240PN92 (Osiris)
BMP receptor binding, and Structural constituent of cuticle: A0A182P9C3 (Uncharacterized protein); A0A182PCM8 (VWFC domain-containing protein); A0A182PCM9 (Uncharacterized protein); A0A182PNX2 (Uncharacterized protein); A0A182PNX3 (Uncharacterized protein)
Mixed, incl. N-terminal RASSF family, and Peptidylglycine alpha-hydroxylating monooxygenase/peptidyl-hydroxyglycine alpha-amidating lyase: A0A182P2J2 (Uncharacterized protein); A0A182P2J3 (Ras-associating domain-containing protein); A0A182P395 (Cytochrome b5 heme-binding domain-containing protein); A0A182P3M3 (Uncharacterized protein); A0A182P5F3 (Rho-GAP domain-containing protein); A0A182P5F4 (Rho-GAP domain-containing protein); A0A182P5F5 (Uncharacterized protein); A0A182P9G4 (Uncharacterized protein); A0A182P9S5 (DTW domain-containing protein); A0A182PEJ7 (Uncharacterized protein); A0A182PFV1 (Rho-GAP domain-containing protein); A0A182PHI5 (Uncharacterized protein); A0A182PHJ7 (Uncharacterized protein); A0A182PM37 (Cytochrome b561 domain-containing protein); A0A182PNS0 (PDZ domain-containing protein); A0A182PNS1 (PH domain-containing protein); A0A182PPQ9 (Uncharacterized protein); A0A182PQI1 (Uncharacterized protein); A0A182PRH2 (DTW domain-containing protein); A0A182PSP4 (Uncharacterized protein); A0A182PT39 (Uncharacterized protein); A0A182PUV9 (Uncharacterized protein); A0A182PUW0 (Uncharacterized protein); A0A182PV99 (Uncharacterized protein); A0A182PW29 (Uncharacterized protein)
Mixed, incl. tRNA-uridine aminocarboxypropyltransferase activity, and Apical constriction involved in gastrulation: A0A182P395 (Cytochrome b5 heme-binding domain-containing protein); A0A182P5F3 (Rho-GAP domain-containing protein); A0A182P5F4 (Rho-GAP domain-containing protein); A0A182P5F5 (Uncharacterized protein); A0A182P9G4 (Uncharacterized protein); A0A182P9S5 (DTW domain-containing protein); A0A182PFV1 (Rho-GAP domain-containing protein); A0A182PHJ7 (Uncharacterized protein); A0A182PNS0 (PDZ domain-containing protein); A0A182PNS1 (PH domain-containing protein); A0A182PPQ9 (Uncharacterized protein); A0A182PRH2 (DTW domain-containing protein); A0A182PSP4 (Uncharacterized protein); A0A182PT39 (Uncharacterized protein); A0A182PUW0 (Uncharacterized protein)
Mixed, incl. tRNA-uridine aminocarboxypropyltransferase activity, and Ras-like guanine nucleotide exchange factor: A0A182P9S5 (DTW domain-containing protein); A0A182PFV1 (Rho-GAP domain-containing protein); A0A182PNS0 (PDZ domain-containing protein); A0A182PNS1 (PH domain-containing protein); A0A182PPQ9 (Uncharacterized protein); A0A182PRH2 (DTW domain-containing protein); A0A182PT39 (Uncharacterized protein); A0A182PUW0 (Uncharacterized protein)
